# Steroid biosynthesis - Phanerochaete carnosa
KEGG pathway pco00100
Organism: Phanerochaete carnosa (Eukaryotes > Fungi > Basidiomycetes > Agaricomycetes)
Derived from the reference map by orthology, which does not show that the pathway is active here.
Class: Metabolism > Lipid metabolism

[Ergocalciferol biosynthesis, FPP => ergosterol/ergocalciferol (module M00102, partly present)]
Step 1: trans,trans-Farnesyl diphosphate => Presqualene diphosphate. 2 trans,trans-Farnesyl diphosphate <=> Diphosphate + Presqualene diphosphate (R00702, EC 2.5.1.21). Catalysed by farnesyl-diphosphate farnesyltransferase: PHACADRAFT_264568.
Step 2: Presqualene diphosphate => Squalene. Presqualene diphosphate + NADPH + H+ <=> Diphosphate + Squalene + NADP+ (R02872, EC 2.5.1.21). Catalysed by farnesyl-diphosphate farnesyltransferase: PHACADRAFT_264568.
Step 3: Squalene => (S)-2,3-Epoxysqualene. Squalene + Oxygen + [Reduced NADPH---hemoprotein reductase] <=> (S)-2,3-Epoxysqualene + [Oxidized NADPH---hemoprotein reductase] + H2O (R02874, EC 1.14.14.17). Catalysed by squalene monooxygenase: PHACADRAFT_263119.
Step 4: (S)-2,3-Epoxysqualene => Lanosterol. Reaction R03199. No gene is listed for this step.
Step 5: Lanosterol => 4,4-Dimethyl-5alpha-cholesta-8,14,24-trien-3beta-ol. Lanosterol + 3 [Reduced NADPH---hemoprotein reductase] + 3 Oxygen <=> 4,4-Dimethyl-5alpha-cholesta-8,14,24-trien-3beta-ol + Formate + 3 [Oxidized NADPH---hemoprotein reductase] + 4 H2O (R05640, EC 1.14.14.154). Catalysed by sterol 14alpha-demethylase: PHACADRAFT_214862, PHACADRAFT_132187.
Step 6: 4,4-Dimethyl-5alpha-cholesta-8,14,24-trien-3beta-ol => 14-Demethyllanosterol. 14-Demethyllanosterol + NADP+ <=> 4,4-Dimethyl-5alpha-cholesta-8,14,24-trien-3beta-ol + NADPH + H+ (R05639, EC 1.3.1.70). Catalysed by Delta14-sterol reductase: PHACADRAFT_265128.
Step 7: 14-Demethyllanosterol => 4alpha-Methylzymosterol-4-carboxylate. 14-Demethyllanosterol + 6 Ferrocytochrome b5 + 3 Oxygen + 6 H+ <=> 4alpha-Methylzymosterol-4-carboxylate + 6 Ferricytochrome b5 + 4 H2O (R07509, EC 1.14.18.9). Catalysed by methylsterol monooxygenase: PHACADRAFT_263261.
Step 8: 4alpha-Methylzymosterol-4-carboxylate => 3-Keto-4-methylzymosterol. 4alpha-Methylzymosterol-4-carboxylate + NADP+ <=> 3-Keto-4-methylzymosterol + NADPH + H+ + CO2 (R07494, EC 1.1.1.170). Catalysed by sterol-4alpha-carboxylate 3-dehydrogenase (decarboxylating): PHACADRAFT_265060.
Step 9: 3-Keto-4-methylzymosterol => 4alpha-Methylzymosterol. Reaction R07495. No gene is listed for this step.
Step 10: 4alpha-Methylzymosterol => 4alpha-Carboxy-5alpha-cholesta-8,24-dien-3beta-ol. 4alpha-Methylzymosterol + 6 Ferrocytochrome b5 + 3 Oxygen + 6 H+ <=> 4alpha-Carboxy-5alpha-cholesta-8,24-dien-3beta-ol + 6 Ferricytochrome b5 + 4 H2O (R12403, EC 1.14.18.9). Catalysed by methylsterol monooxygenase: PHACADRAFT_263261.
Step 11: 4alpha-Carboxy-5alpha-cholesta-8,24-dien-3beta-ol => Zymosterone. 4alpha-Carboxy-5alpha-cholesta-8,24-dien-3beta-ol + NADP+ <=> Zymosterone + NADPH + H+ + CO2 (R12404, EC 1.1.1.170). Catalysed by sterol-4alpha-carboxylate 3-dehydrogenase (decarboxylating): PHACADRAFT_265060.
Step 12: Zymosterone => Zymosterol. Reaction R12405. No gene is listed for this step.
Step 13: Zymosterol => Fecosterol. S-Adenosyl-L-methionine + Zymosterol <=> S-Adenosyl-L-homocysteine + Fecosterol (R04427, EC 2.1.1.41). Catalysed by sterol 24-C-methyltransferase: PHACADRAFT_252042.
Step 14: Fecosterol <=> Episterol (R07497). Catalysed by C-8 sterol isomerase: PHACADRAFT_148597, PHACADRAFT_206453, PHACADRAFT_251242.
Step 15: Episterol => 5-Dehydroepisterol. Episterol + 2 Ferrocytochrome b5 + Oxygen + 2 H+ <=> 5-Dehydroepisterol + 2 Ferricytochrome b5 + 2 H2O (R07491, EC 1.14.19.20). Catalysed by Delta7-sterol 5-desaturase: PHACADRAFT_252075.
Step 16: 5-Dehydroepisterol => Ergosta-5,7,22,24(28)-tetraen-3beta-ol. 5-Dehydroepisterol + NADPH + H+ + Oxygen <=> Ergosta-5,7,22,24(28)-tetraen-3beta-ol + NADP+ + 2 H2O (R07506, EC 1.14.19.41). Catalysed by sterol 22-desaturase: PHACADRAFT_246788.
Step 17: Ergosta-5,7,22,24(28)-tetraen-3beta-ol => Ergosterol. Ergosterol + NADP+ <=> Ergosta-5,7,22,24(28)-tetraen-3beta-ol + NADPH + H+ (R05641, EC 1.3.1.71). Catalysed by Delta24(24(1))-sterol reductase: PHACADRAFT_129697.
Step 18: Ergosterol => Vitamin D2. Ergosterol + hn <=> Vitamin D2 (R03677). Non-enzymatic.

[Further reactions]
  Cycloartenol => 24-Methylidenecycloartanol. Cycloartenol + S-Adenosyl-L-methionine <=> 24-Methylidenecycloartanol + S-Adenosyl-L-homocysteine (R07481, EC 2.1.1.41). Catalysed by sterol 24-C-methyltransferase: PHACADRAFT_252042.
  Obtusifoliol => 4alpha-Methyl-5alpha-ergosta-8,14,24(28)-trien-3beta-ol. Obtusifoliol + 3 [Reduced NADPH---hemoprotein reductase] + 3 Oxygen <=> 4alpha-Methyl-5alpha-ergosta-8,14,24(28)-trien-3beta-ol + Formate + 3 [Oxidized NADPH---hemoprotein reductase] + 4 H2O (R05731, EC 1.14.14.154). Catalysed by sterol 14alpha-demethylase: PHACADRAFT_214862, PHACADRAFT_132187.
  4alpha-Methyl-5alpha-ergosta-8,14,24(28)-trien-3beta-ol => 4alpha-Methylfecosterol. 4alpha-Methyl-5alpha-ergosta-8,14,24(28)-trien-3beta-ol + NADPH + H+ <=> 4alpha-Methylfecosterol + NADP+ (R07483, EC 1.3.1.70). Catalysed by Delta14-sterol reductase: PHACADRAFT_265128.
  Delta7-Avenasterol => 5-Dehydroavenasterol. Delta7-Avenasterol + 2 Ferrocytochrome b5 + Oxygen + 2 H+ <=> 5-Dehydroavenasterol + 2 Ferricytochrome b5 + 2 H2O (R07486, EC 1.14.19.20). Catalysed by Delta7-sterol 5-desaturase: PHACADRAFT_252075.
  Lathosterol => 7-Dehydrocholesterol. Lathosterol + 2 Ferrocytochrome b5 + Oxygen + 2 H+ <=> 7-Dehydrocholesterol + 2 Ferricytochrome b5 + 2 H2O (R07215, EC 1.14.19.20). Catalysed by Delta7-sterol 5-desaturase: PHACADRAFT_252075.
  Episterol => 5,7,24(28)-Ergostatrienol. Episterol + 2 Ferrocytochrome b5 + Oxygen + 2 H+ <=> 5,7,24(28)-Ergostatrienol + 2 Ferricytochrome b5 + 2 H2O (R07505). Catalysed by Delta7-sterol 5-desaturase: PHACADRAFT_252075.
  Lanosterol => 4,4-Dimethyl-5alpha-cholesta-8,14,24-trien-3beta-ol. Lanosterol + 6 Reduced ferredoxin + 6 H+ + 3 Oxygen <=> 4,4-Dimethyl-5alpha-cholesta-8,14,24-trien-3beta-ol + Formate + 6 Oxidized ferredoxin + 4 H2O (R12323, EC 1.14.15.36). Catalysed by sterol 14alpha-demethylase: PHACADRAFT_214862, PHACADRAFT_132187.
  Cholesterol <=> Cholesterol ester. Acyl-CoA + Cholesterol <=> CoA + Cholesterol ester (R01461, EC 2.3.1.26). Catalysed by sterol O-acyltransferase: PHACADRAFT_178226.
  Cholesterol ester => Cholesterol. Cholesterol ester + H2O <=> Cholesterol + Fatty acid (R01462, EC 3.1.1.13). Catalysed by lysosomal acid lipase/cholesteryl ester hydrolase: PHACADRAFT_259672.
